Lipopolysaccharide biosynthesis - Spirosoma endbachense
KEGG pathway senf00540
Organism: Spirosoma endbachense (Prokaryotes > Bacteria > Bacteroidota > Spirosoma)
Genes are placed on KEGG's reference pathway by orthology. The organism may not use every step.
Class: Metabolism > Glycan biosynthesis and metabolism

[KDO2-lipid A biosynthesis, Raetz pathway, LpxL-LpxM type (module M00060, partly present)]
Step 1: UDP-N-acetyl-alpha-D-glucosamine => UDP-3-O-(3-hydroxytetradecanoyl)-N-acetylglucosamine. (3R)-3-Hydroxytetradecanoyl-[acyl-carrier protein] + UDP-N-acetyl-alpha-D-glucosamine <=> Acyl-carrier protein + UDP-3-O-(3-hydroxytetradecanoyl)-N-acetylglucosamine (R04567, EC 2.3.1.129). Catalysed by UDP-N-acetylglucosamine acyltransferase: lpxA (GJR95_14260).
Step 2: UDP-3-O-(3-hydroxytetradecanoyl)-N-acetylglucosamine => UDP-3-O-(3-hydroxytetradecanoyl)-D-glucosamine. UDP-3-O-(3-hydroxytetradecanoyl)-N-acetylglucosamine + H2O <=> UDP-3-O-(3-hydroxytetradecanoyl)-D-glucosamine + Acetate (R04587, EC 3.5.1.108). Catalysed by UDP-3-O-[3-hydroxymyristoyl] N-acetylglucosamine deacetylase / 3-hydroxyacyl-[acyl-carrier-protein] dehydratase: GJR95_14265.
Step 3: UDP-3-O-(3-hydroxytetradecanoyl)-D-glucosamine => UDP-2,3-bis(3-hydroxytetradecanoyl)glucosamine. UDP-3-O-(3-hydroxytetradecanoyl)-D-glucosamine + (3R)-3-Hydroxytetradecanoyl-[acyl-carrier protein] <=> UDP-2,3-bis(3-hydroxytetradecanoyl)glucosamine + Acyl-carrier protein (R04550, EC 2.3.1.191). Catalysed by UDP-3-O-[3-hydroxymyristoyl] glucosamine N-acyltransferase: lpxD (GJR95_14270).
Step 4: UDP-2,3-bis(3-hydroxytetradecanoyl)glucosamine => Lipid X. UDP-2,3-bis(3-hydroxytetradecanoyl)glucosamine + H2O <=> UMP + Lipid X (R04549, EC 3.6.1.54). Catalysed by UDP-2,3-diacylglucosamine hydrolase: GJR95_23155.
Step 5: UDP-2,3-bis(3-hydroxytetradecanoyl)glucosamine + Lipid X => Lipid A disaccharide. UDP-2,3-bis(3-hydroxytetradecanoyl)glucosamine + Lipid X <=> UDP + Lipid A disaccharide (R04606, EC 2.4.1.182). Catalysed by lipid-A-disaccharide synthase: lpxB (GJR95_19595).
Step 6: Lipid A disaccharide => 2,3,2'3'-Tetrakis(3-hydroxytetradecanoyl)-D-glucosaminyl-1,6-beta-D-glucosamine 1,4'-bisphosphate. ATP + Lipid A disaccharide <=> ADP + 2,3,2'3'-Tetrakis(3-hydroxytetradecanoyl)-D-glucosaminyl-1,6-beta-D-glucosamine 1,4'-bisphosphate (R04657, EC 2.7.1.130). Catalysed by tetraacyldisaccharide 4'-kinase: lpxK (GJR95_30890).
Step 7: 2,3,2'3'-Tetrakis(3-hydroxytetradecanoyl)-D-glucosaminyl-1,6-beta-D-glucosamine 1,4'-bisphosphate => 3-Deoxy-D-manno-octulosonyl-lipid IV(A). 2,3,2'3'-Tetrakis(3-hydroxytetradecanoyl)-D-glucosaminyl-1,6-beta-D-glucosamine 1,4'-bisphosphate + CMP-3-deoxy-D-manno-octulosonate <=> 3-Deoxy-D-manno-octulosonyl-lipid IV(A) + CMP (R04658, EC 2.4.99.12). Catalysed by 3-deoxy-D-manno-octulosonic-acid transferase: GJR95_04675.
Step 8: 3-Deoxy-D-manno-octulosonyl-lipid IV(A) => KDO2-lipid IVA. 3-Deoxy-D-manno-octulosonyl-lipid IV(A) + CMP-3-deoxy-D-manno-octulosonate <=> KDO2-lipid IVA + CMP (R05074, EC 2.4.99.13). Catalysed by 3-deoxy-D-manno-octulosonic-acid transferase: GJR95_04675.
Step 9: KDO2-lipid IVA => Lauroyl-KDO2-lipid IV(A). Dodecanoyl-[acyl-carrier protein] + KDO2-lipid IVA <=> Lauroyl-KDO2-lipid IV(A) + Acyl-carrier protein (R05146, EC 2.3.1.241). Catalysed by Kdo2-lipid IVA lauroyltransferase/acyltransferase: GJR95_31555.
Step 10: Lauroyl-KDO2-lipid IV(A) => KDO2-lipid A. Reaction R05075. No gene is listed for this step.

[Further reactions]
4'-Dephosphorylated 1-PEtN-KDO-lipid A => H. pylori KDO-lipid A. 4'-Dephosphorylated 1-PEtN-KDO-lipid A + H2O <=> H. pylori KDO-lipid A + (R)-3-(Tetradecanoyloxy)hexadecanoic acid (R12204, EC 3.1.1.-). Catalysed by lipid A 3-O-deacylase: GJR95_05945, GJR95_07090.
KDO2-lipid A => 3'-O-Deacylated KDO2-lipid A. KDO2-lipid A + H2O <=> 3'-O-Deacylated KDO2-lipid A + (R)-3-(Tetradecanoyloxy)tetradecanoic acid (R12196, EC 3.1.1.-). Catalysed by lipid A 3-O-deacylase: GJR95_05945, GJR95_07090.
Octadecanoyl-[acyl-carrier protein] + H. pylori KDO2-lipid IVA <=> Stearoyl-KDO2-lipid IVA + Acyl-carrier protein (R12193, EC 2.3.1.-). Catalysed by Kdo2-lipid IVA lauroyltransferase/acyltransferase: GJR95_31555.
3-Deoxy-D-manno-octulosonyl-lipid IV(A) + CMP-3-deoxy-D-manno-octulosonate <=> Di[3-deoxy-D-manno-octulosonyl]-lipid IV(A) + CMP (R06285, EC 2.4.99.13). Catalysed by 3-deoxy-D-manno-octulosonic-acid transferase: GJR95_04675.

[Other genes on the map]
GJR95_12835: glycosyltransferase family 9 protein [K02843; EC 2.4.99.24]
GJR95_34990: hypothetical protein [K02843; EC 2.4.99.24]
